Organism: Brassica oleracea

Inferred computationally, by protein orthology, from the curated rice pathway; names of forms and residue numbers follow that pathway's proteins.

Steps in order:

Step 1: Aromatic-L-amino-acid decarboxylase
L-Trp -> CO2 + tryptamine
Location: cytosol
Catalysed by: Homologues of Tryptophan decarboxylase (LOC_OS07G25590.1), aromatic-L-amino-acid decarboxylase activity (EC 4.1.1.28)
Where:
  L-Trp = L-tryptophan zwitterion
  Homologues of Tryptophan decarboxylase (LOC_OS07G25590.1) = any of LOC106306863, LOC106301496, LOC106315996, Bo7g003620, Bo8g102400
Next: step 2
Leads on, in another pathway, to: tryptamine+H2O+O2->ammonia+indole acetaldehyde+H2O2; tryptamine+O2+NADPH->N-hydroxyl-tryptamine+H2O+NADP+

Step 2: Strictosidine synthase
tryptamine + secologanin -> strictosidine + H2O
Location: cytosol
Catalysed by: strictosidine synthase, strictosidine synthase activity (EC 3.5.99.13)
Where:
  strictosidine = 3alpha(S)-strictosidine
  strictosidine synthase = any of Homologues of strictosidine synthase (LOC_OS10G39710.1), Homologues of strictosidine synthase (LOC_OS03G53950.1), LOC106321253, Homologues of strictosidine synthase (LOC_OS12G04424.1)
  Homologues of strictosidine synthase (LOC_OS10G39710.1) = any of LOC106344732, LOC106309736, LOC106343712
  Homologues of strictosidine synthase (LOC_OS03G53950.1) = any of LOC106317985, LOC106294971
  Homologues of strictosidine synthase (LOC_OS12G04424.1) = any of LOC106329150, LOC106340336

Participating genes (13): Bo7g003620, Bo8g102400, LOC106294971, LOC106301496, LOC106306863, LOC106309736, LOC106315996, LOC106317985, LOC106321253, LOC106329150, LOC106340336, LOC106343712, LOC106344732

Pathway: Secologanin and strictosidine biosynthesis
Plant Reactome R-BOL-1119438; GO: terpenoid biosynthetic process (GO:0016114)

Parent pathway: Secondary metabolism